Malonyl-CoA biosynthesis in Acholeplasma oculi

Class: Lipid metabolism. Proteins placed by automatic annotation (unreviewed entries).

Sub-pathway: malonyl-CoA from acetyl-CoA
Step 1 of 1: biotin carboxylase (EC 6.3.4.14). Genes: accG (Aocu_05990, A0A061AI85)
  N(6)-biotinyl-L-lysyl-[protein] + hydrogencarbonate + ATP = N(6)-carboxybiotinyl-L-lysyl-[protein] + ADP + phosphate + H(+) [RHEA:13501]
Step 1 of 1: acetyl-CoA carboxytransferase (EC 2.1.3.15). Genes: accD (Aocu_06000, A0A061A9X3), accA (Aocu_06010, A0A061AB99)
  N(6)-carboxybiotinyl-L-lysyl-[protein] + acetyl-CoA = N(6)-biotinyl-L-lysyl-[protein] + malonyl-CoA [RHEA:54728]
